Organism: Oropetium thomaeum
Source: MapMan bin assignment (PLAZA 5.0)

Genes assigned to this bin (1):
- Ot_Chr2_g06468

MapMan bin: RNA processing > pre-mRNA splicing > U12-type-intron-specific minor spliceosome > U11/U12 small nuclear ribonucleoprotein particle (snRNP) > RNA chaperone (U11/U12-31K)
Identifier: 16.2.4.2.3
Parent bin: RNA processing > pre-mRNA splicing > U12-type-intron-specific minor spliceosome > U11/U12 small nuclear ribonucleoprotein particle (snRNP)
